L-phenylalanine degradation in Caballeronia arvi

Class: Amino-acid degradation. Proteins placed by automatic annotation (unreviewed entries).

Sub-pathway: acetoacetate and fumarate from L-phenylalanine
Step 4 of 6: homogentisate 1,2-dioxygenase (EC 1.13.11.5). Genes: hmgA (AWB74_00602, A0A158FG92)
  homogentisate + O2 = 4-maleylacetoacetate + H(+) [RHEA:15449]

Not placed at a step:
Other members. Genes: AWB74_00603 (A0A158FIB8), AWB74_06926 (A0A158KTF4)
